External stimuli response > salinity > SOS (Salt Overly Sensitive) signalling pathway > regulatory factor (SOS5)
Musa acuminata, MapMan bin assignment (PLAZA 5.0)

Identifier: 26.6.1.4
Parent bin: External stimuli response > salinity > SOS (Salt Overly Sensitive) signalling pathway

Genes assigned to this bin (3):
- Ma09_g03280
- Ma05_g31450
- Ma11_g22430
